Biotin biosynthesis in Marinifilum flexuosum

Class: Cofactor biosynthesis. Proteins placed by automatic annotation (unreviewed entries).

Sub-pathway: 7,8-diaminononanoate from 8-amino-7-oxononanoate (SAM route)
Step 1 of 1: adenosylmethionine--8-amino-7-oxononanoate transaminase (EC 2.6.1.62). Genes: bioA (BXY64_3524, A0A419WT54)
  (8S)-8-amino-7-oxononanoate + S-adenosyl-L-methionine = S-adenosyl-4-methylsulfanyl-2-oxobutanoate + (7R,8S)-7,8-diammoniononanoate [RHEA:16861]

Sub-pathway: biotin from 7,8-diaminononanoate
Step 1 of 2: dethiobiotin synthase (EC 6.3.3.3). Genes: bioD (BXY64_3528, A0A419WTD8)
  (7R,8S)-7,8-diammoniononanoate + CO2 + ATP = (4R,5S)-dethiobiotin + ADP + phosphate + 3 H(+) [RHEA:15805]
  (7R,8S)-8-amino-7-(carboxyamino)nonanoate + ATP = (4R,5S)-dethiobiotin + ADP + phosphate + H(+) [RHEA:63684]
Step 2 of 2: biotin synthase (EC 2.8.1.6). Genes: bioB (BXY64_0827, A0A419X7U7)
  (4R,5S)-dethiobiotin + (sulfur carrier)-SH + 2 reduced [2Fe-2S]-[ferredoxin] + 2 S-adenosyl-L-methionine = (sulfur carrier)-H + biotin + 2 5'-deoxyadenosine + 2 L-methionine + 2 oxidized [2Fe-2S]-[ferredoxin] [RHEA:22060]

Not placed at a step:
Member: malonyl-[acyl-carrier protein] O-methyltransferase (EC 2.1.1.197). Genes: bioC (BXY64_3527, A0A419WT98)
  malonyl-[ACP] + S-adenosyl-L-methionine = malonyl-[ACP] methyl ester + S-adenosyl-L-homocysteine [RHEA:17105]
